Organism: Homo sapiens

Components:
BMP7 (Bone morphogenetic protein 7, UniProt P18075)
TAFAZZIN (Tafazzin, UniProt Q16635)
TXNDC16 (Thioredoxin domain-containing protein 16, UniProt Q9P2K2)

hu.MAP: huMAP3_09465.1
Evidence: machine learning method evidence used in automatic assertion (ECO:0008004)

Complex: Predicted complex BMP7-TAFAZZIN-TXNDC16
Complex Portal accession: CPX-16502